Organism: Naganishia liquefaciens. Proteins placed by automatic annotation (unreviewed entries).

Other members. Genes: NliqN6_2473 (A0A8H3TRF8), NliqN6_3810 (A0A8H3TV09), NliqN6_6367 (A0A8H3YHG6), NliqN6_6248 (A0A8H3YJT1)

Pathway: cellulose degradation (glycan metabolism) in Naganishia liquefaciens.
